A KEGG organism pathway
Organism: Ictidomys tridecemlineatus (thirteen-lined ground squirrel) (Eukaryotes > Animals > Mammals > Rodents)
Derived from the reference map by orthology, which does not show that the pathway is active here.

Reaction sequence 1:
1. Glycine => 5-Aminolevulinate. Succinyl-CoA + Glycine <=> 5-Aminolevulinate + CoA + CO2 (R00830, EC 2.3.1.37). Catalysed by 5-aminolevulinate synthase: Alas1 (101961149), Alas2 (101977513).
2. 5-Aminolevulinate => Porphobilinogen. 2 5-Aminolevulinate <=> Porphobilinogen + 2 H2O (R00036, EC 4.2.1.24). Catalysed by porphobilinogen synthase: Alad (101960495).
3. Porphobilinogen => Hydroxymethylbilane. 4 Porphobilinogen + H2O <=> Hydroxymethylbilane + 4 Ammonia (R00084, EC 2.5.1.61). Catalysed by hydroxymethylbilane synthase: Hmbs (101966429).
4. Hydroxymethylbilane => Uroporphyrinogen III. Hydroxymethylbilane <=> Uroporphyrinogen III + H2O (R03165, EC 4.2.1.75). Catalysed by uroporphyrinogen-III synthase: Uros (101964253).
5. Uroporphyrinogen III => Coproporphyrinogen III. Uroporphyrinogen III <=> Coproporphyrinogen III + 4 CO2 (R03197, EC 4.1.1.37). Catalysed by uroporphyrinogen decarboxylase: Urod (101967526).
6. Coproporphyrinogen III => Protoporphyrinogen IX. Coproporphyrinogen III + Oxygen <=> Protoporphyrinogen IX + 2 CO2 + 2 H2O (R03220, EC 1.3.3.3). Catalysed by coproporphyrinogen III oxidase: Cpox (101976935).
7. Protoporphyrinogen IX => Protoporphyrin. Protoporphyrinogen IX + 3 Oxygen <=> Protoporphyrin + 3 Hydrogen peroxide (R03222, EC 1.3.3.4). Catalysed by protoporphyrinogen/coproporphyrinogen III oxidase: Ppox (101962837).
8. Protoporphyrin => Heme. Protoporphyrin + Fe2+ <=> Heme + 2 H+ (R00310, EC 4.98.1.1). Catalysed by protoporphyrin/coproporphyrin ferrochelatase: Fech (101956551).

Reaction sequence 2 (genes listed for only part of it):
1. L-Glutamyl-tRNA(Glu) => (S)-4-Amino-5-oxopentanoate. Reaction R04109. No gene is listed for this step.
2. (S)-4-Amino-5-oxopentanoate => 5-Aminolevulinate. Reaction R02272. No gene is listed for this step.
3. 5-Aminolevulinate => Porphobilinogen. Reaction R00036 (Alad), as in step 2 of reaction sequence 1.
4. Porphobilinogen => Hydroxymethylbilane. Reaction R00084 (Hmbs), as in step 3 of reaction sequence 1.
5. Hydroxymethylbilane => Uroporphyrinogen III. Reaction R03165 (Uros), as in step 4 of reaction sequence 1.
6. Uroporphyrinogen III => Coproporphyrinogen III. Reaction R03197 (Urod), as in step 5 of reaction sequence 1.
7. Coproporphyrinogen III => Coproporphyrin III. Coproporphyrinogen III + 3 Oxygen <=> Coproporphyrin III + 3 Hydrogen peroxide (R04178, EC 1.3.3.15). Catalysed by protoporphyrinogen/coproporphyrinogen III oxidase: Ppox.
8. Coproporphyrin III => Fe-coproporphyrin III. Fe-coproporphyrin III + 2 H+ <=> Coproporphyrin III + Fe2+ (R11329, EC 4.99.1.9). Catalysed by protoporphyrin/coproporphyrin ferrochelatase: Fech.
9. Fe-coproporphyrin III => Heme. Reaction R11522. No gene is listed for this step.

Further reactions:
L-Glutamate => L-Glutamyl-tRNA(Glu). tRNA(Glu) + L-Glutamate + ATP <=> L-Glutamyl-tRNA(Glu) + Diphosphate + AMP (R05578, EC 6.1.1.17). Catalysed by glutamyl-tRNA synthetase: Ears2 (101977447); bifunctional glutamyl/prolyl-tRNA synthetase: Eprs1 (101976938).
Cob(II)yrinate a,c diamide => Adenosyl cobyrinate a,c diamide. 2 ATP + 2 Cob(II)yrinate a,c diamide + [Reduced NADPH---hemoprotein reductase] <=> 2 Triphosphate + 2 Adenosyl cobyrinate a,c diamide + [Oxidized NADPH---hemoprotein reductase] (R12184, EC 2.5.1.17). Catalysed by cob(I)alamin adenosyltransferase: Mmab (101960152).
Cob(I)yrinate a,c diamide => Adenosyl cobyrinate a,c diamide. Cob(I)yrinate a,c diamide + ATP <=> Adenosyl cobyrinate a,c diamide + Triphosphate (R05220, EC 2.5.1.17). Catalysed by cob(I)alamin adenosyltransferase: Mmab.
Uroporphyrinogen I => Coproporphyrinogen I. Uroporphyrinogen I <=> Coproporphyrinogen I + 4 CO2 (R04972, EC 4.1.1.37). Catalysed by uroporphyrinogen decarboxylase: Urod.
Heme <=> Biliverdin + Fe2+. Heme + 3 [Reduced NADPH---hemoprotein reductase] + 3 Oxygen <=> Biliverdin + CO + Fe2+ + 3 [Oxidized NADPH---hemoprotein reductase] + 3 H2O (R00311, EC 1.14.14.18). Catalysed by heme oxygenase 1: Hmox1 (101956544).
Fe2+ => Fe3+. Oxygen + 4 Fe2+ + 4 H+ <=> 4 Fe3+ + 2 H2O (R00078, EC 1.16.3.1). Catalysed by ceruloplasmin: Cp (101962856); hephaestin: Hephl1 (101969623), Heph (101972139); ferritin, mitochondrial: Ftmt (101959069); frataxin: 101972352.
Biliverdin => Bilirubin. Bilirubin + NAD+ <=> Biliverdin + NADH + H+ (R02391, EC 1.3.1.24). Catalysed by biliverdin reductase: Blvra (101955053); biliverdin reductase / flavin reductase: Blvrb (101955814).
Bilirubin => Bilirubin beta-diglucuronide. 2 UDP-glucuronate + Bilirubin <=> 2 UDP + Bilirubin beta-diglucuronide (R02389, EC 2.4.1.17). Catalysed by glucuronosyltransferase: 101968812, 101969097, 101970443, 101971605, 101971786, 101971912, 101972208, 101972981, 101973439, 101974021, 101974308, 101974479, 101974755, 101974782, 101975342, 101975801, 101976079, 101976366.
Bilirubin beta-diglucuronide => D-Urobilinogen. Bilirubin beta-diglucuronide + 2 H2O + 3 Reduced acceptor <=> D-Urobilinogen + 2 D-Glucuronate + 3 Acceptor (R04979, EC 3.2.1.31). Catalysed by beta-glucuronidase: Gusb (101972107).
Biliverdin => Bilirubin. Bilirubin + NADP+ <=> Biliverdin + NADPH + H+ (R02393, EC 1.3.1.24). Catalysed by biliverdin reductase: Blvra; biliverdin reductase / flavin reductase: Blvrb.
Heme => Cytochrome c. Cytochrome c <=> Apocytochrome c + Heme (R02480, EC 4.4.1.17). Catalysed by cytochrome c heme-lyase: Hccs (101978619).
Heme => Heme O. Heme + H2O + trans,trans-Farnesyl diphosphate <=> Heme O + Diphosphate (R07411, EC 2.5.1.141). Catalysed by heme o synthase: Cox10 (101967907).
Heme O => Heme A. Heme O + H2O + 2 Acceptor <=> Heme A + 2 Reduced acceptor (R07412, EC 1.17.99.9). Catalysed by heme a synthase: Cox15 (101959085).
Cob(I)alamin => Cobamide coenzyme. ATP + Cob(I)alamin <=> Triphosphate + Cobamide coenzyme (R01492, EC 2.5.1.17). Catalysed by cob(I)alamin adenosyltransferase: Mmab.
Cobinamide => Adenosyl cobinamide. ATP + Cobinamide <=> Triphosphate + Adenosyl cobinamide (R07268, EC 2.5.1.17). Catalysed by cob(I)alamin adenosyltransferase: Mmab.

Name of this pathway: Porphyrin metabolism - Ictidomys tridecemlineatus (thirteen-lined ground squirrel)
KEGG pathway iti00860
Class: Metabolism > Metabolism of cofactors and vitamins

Porphyrins are a group of chemical compounds with the backbone ring structure consisting of four linked pyrrole units. Metal complexes of porphyrins, as well as those of corrinoids with the one-carbon shorter ring structure, play important biological roles. They include iron-containing heme, magnesium-containing chlorophyll, nickel-containing coenzyme F430 and cobalt-containing cobamide (such as vitamin B12 coenzyme) as shown in this map.

Modules complete in this genome:
Heme biosynthesis, animals and fungi, glycine => heme (M00868)
